Organism: Duganella callida. Proteins placed by automatic annotation (unreviewed entries).

Sub-pathway: sn-glycerol 3-phosphate from glycerol
Step 1 of 1: glycerol kinase (EC 2.7.1.30). Genes: glpK (E4L98_09385, A0A4Y9SNW2)
  glycerol + ATP = sn-glycerol 3-phosphate + ADP + H(+) [RHEA:21644]

Pathway: glycerol degradation via glycerol kinase pathway (polyol metabolism) in Duganella callida.
